Cobalamine/B12 biosynthesis in Pelolinea submarina MO-CFX1

Genome GCF_003966975.1 (Chloroflexota); 6 of 24 orthologous groups present.

- CobT2, Cobalamin biosynthesis cobaltochelatase CobT subunit (COG4547; EC 6.6.1.2): Pelsub_RS13565 (WP_158675120.1, 1673 aa)
- BtuR, ATP:corrinoid adenosyltransferase (COG2109; EC 2.5.1.17): Pelsub_RS05285 (WP_116224764.1, 184 aa)
- PduO, Cob(II)alamin adenosyltransferase (COG2096; EC 2.5.1.17): Pelsub_RS07380 (WP_116224366.1, 171 aa)
- CobU, Adenosyl cobinamide kinase/adenosyl cobinamide phosphate guanylyltransferase (COG2087; EC 2.7.7.62;EC 2.7.1.156): Pelsub_RS05305 (WP_198418402.1, 179 aa)
- CobS, Cobalamin synthase CobS (adenosylcobinamide-GDP ribazoletransferase) (COG0368; EC 2.7.8.26): Pelsub_RS05295 (WP_158674991.1, 251 aa)
- CobT, NaMN:DMB phosphoribosyltransferase (COG2038; EC 2.4.2.21): Pelsub_RS05290 (WP_116224763.1, 346 aa)
Not found in this genome: CysG (COG0007), CobF (COG2243), CobJ (COG1010), CobM (COG2875), CobK (COG2099), CobL (COG2241), CobL (COG2242), CobH (COG2082), CobB (COG1797), CobN (COG1429), CobQ (COG1492), CbiB (COG1270), CobY (COG2266), CbiK (COG4822), SirB (COG2138), CbiG (COG2073), CbiD (COG1903), CbiZ (COG1865)
